MapMan bin: Coenzyme metabolism > tetrapyrrol biosynthesis > protoporphyrin IX formation > protoporphyrinogen IX oxidase
Species: Amborella trichopoda
Database: MapMan bin assignment (PLAZA 5.0)
Identifier: 7.12.4.3
Parent bin: Coenzyme metabolism > tetrapyrrol biosynthesis > protoporphyrin IX formation

Genes assigned to this bin (1):
- ATR0796G090
